alpha-Linolenic acid metabolism in Brucella abortus (strain 2308)
Subsystem of Path2Models BMID000000141709, a genome-scale metabolic model of Brucella abortus (strain 2308). It holds 7 reactions and 10 genes.
The model assigns no subsystems; reactions are grouped by the KEGG pathway of their KEGG reaction, so a group may be only a fragment of its pathway. Arrows are two-way because the pipeline did not curate directions.

- CoA + OPC4-3-ketoacyl-CoA <-> acetyl-CoA(4-) + jasmonoyl-CoA in the intracellular. R07899 (EC 2.3.1.16), encoded by BAB2_0606 or MetaCyc_GJOQ_2854_MONOMER. KEGG R07899.
- H2O + jasmonoyl-CoA <-> H(+) + CoA + (+)-7-iso-jasmonate in the intracellular. R07902 (EC 3.1.2.20, 3.2.1.-), encoded by MetaCyc_GJOQ_1948_MONOMER. KEGG R07902.
- CoA + OPC6-3-ketoacyl-CoA <-> acetyl-CoA(4-) + OPC4-CoA in the intracellular. R07895 (EC 2.3.1.16), encoded by BAB2_0606 or MetaCyc_GJOQ_2854_MONOMER. KEGG R07895.
- CoA + OPC8-3-ketoacyl-CoA <-> acetyl-CoA(4-) + OPC6-CoA in the intracellular. R07891 (EC 2.3.1.16), encoded by BAB2_0606 or MetaCyc_GJOQ_2854_MONOMER. KEGG R07891.
- H2O + OPC4-trans-2-enoyl-CoA <-> OPC4-3-hydroxyacyl-CoA in the intracellular. R07897 (EC 4.2.1.17, 4.2.1.74), encoded by MetaCyc_GJOQ_2689_MONOMER or MetaCyc_GJOQ_3302_MONOMER or MetaCyc_GJOQ_16_MONOMER or MetaCyc_GJOQ_446_MONOMER or MetaCyc_GJOQ_792_MONOMER or MetaCyc_GJOQ_2100_MONOMER or MetaCyc_GJOQ_2239_MONOMER. KEGG R07897.
- H2O + OPC6-trans-2-enoyl-CoA <-> OPC6-3-hydroxyacyl-CoA in the intracellular. R07893 (EC 4.2.1.17, 4.2.1.74), encoded by MetaCyc_GJOQ_2689_MONOMER or MetaCyc_GJOQ_3302_MONOMER or MetaCyc_GJOQ_16_MONOMER or MetaCyc_GJOQ_446_MONOMER or MetaCyc_GJOQ_792_MONOMER or MetaCyc_GJOQ_2100_MONOMER or MetaCyc_GJOQ_2239_MONOMER. KEGG R07893.
- H2O + OPC8-trans-2-enoyl-CoA <-> OPC8-3-hydroxyacyl-CoA in the intracellular. R07889 (EC 4.2.1.17, 4.2.1.74), encoded by MetaCyc_GJOQ_2689_MONOMER or MetaCyc_GJOQ_3302_MONOMER or MetaCyc_GJOQ_16_MONOMER or MetaCyc_GJOQ_446_MONOMER or MetaCyc_GJOQ_792_MONOMER or MetaCyc_GJOQ_2100_MONOMER or MetaCyc_GJOQ_2239_MONOMER. KEGG R07889.

Genes: BAB2_0606, MetaCyc_GJOQ_2854_MONOMER, MetaCyc_GJOQ_1948_MONOMER, MetaCyc_GJOQ_2689_MONOMER, MetaCyc_GJOQ_3302_MONOMER, MetaCyc_GJOQ_16_MONOMER, MetaCyc_GJOQ_446_MONOMER, MetaCyc_GJOQ_792_MONOMER, MetaCyc_GJOQ_2100_MONOMER, MetaCyc_GJOQ_2239_MONOMER